EMBL GEMs Moraxella porci DSM 25326 CCUG 54912: Folate biosynthesis
Organism: Moraxella porci DSM 25326 CCUG 54912
3 reactions and 2 genes.
The model file names no subsystems; reactions are grouped by the subsystem or pathway that their identifiers have in BiGG, VMH, KEGG or MetaCyc, so a group may be only a fragment of its pathway.

1. Dihydroneopterin aldolase (DHNPA_1)
   Dihydroneopterin => Glycolaldehyde + 2 Amino 4 hydroxy 6 hydroxymethyl 7 8 dihydropteridine  (cytosol)

2. Dihydropteroate synthase (DHPS)
   4-Aminobenzoate + 2 Amino 4 hydroxy 6 hydroxymethyl 7 8 dihydropteridine => Dihydropteroate + H2O  (cytosol)
   Genes: WP_078316873.1

3. PABB, EC 2.6.1.85
   Chorismate + Ammonium => 4-amino-4-deoxychorismate + H2O  (cytosol)
   Genes: WP_078317989.1

Genes: WP_078316873.1, WP_078317989.1